Styrene degradation - Aquabacter sp. L1I39
KEGG pathway aqi00643
Organism: Aquabacter sp. L1I39 (Prokaryotes > Bacteria > Alphaproteobacteria > Aquabacter)
Derived from the reference map by orthology, which does not show that the pathway is active here.
Class: Metabolism > Xenobiotics biodegradation and metabolism

Reactions:
- Acrylonitrile => Acrylamide. Acrylamide <=> Acrylonitrile + H2O (R05379, EC 4.2.1.84). Catalysed by nitrile hydratase subunit alpha: nthA (J5J86_16685); nitrile hydratase subunit beta: nthB (J5J86_16680).
- Acrylamide => Acrylic acid. Acrylic acid + Ammonia <=> Acrylamide + H2O (R05551, EC 3.5.1.4). Catalysed by amidase: J5J86_01885, J5J86_01985, J5J86_16570, J5J86_18105.
- 3-Vinylcatechol => 2-Hydroxy-6-oxoocta-2,4,7-trienoate. 3-Vinylcatechol + Oxygen <=> 2-Hydroxy-6-oxoocta-2,4,7-trienoate (R05404, EC 1.13.11.2). Catalysed by catechol 2,3-dioxygenase: J5J86_17220.
- Phenylacetonitrile => 2-Phenylacetamide. Phenylacetonitrile + H2O <=> 2-Phenylacetamide (R07854, EC 4.2.1.84). Catalysed by nitrile hydratase subunit alpha: nthA; nitrile hydratase subunit beta: nthB.
- 2-Phenylacetamide => Phenylacetic acid. 2-Phenylacetamide + H2O <=> Phenylacetic acid + Ammonia (R02540, EC 3.5.1.4). Catalysed by amidase: J5J86_01885, J5J86_01985, J5J86_16570, J5J86_18105.
- Phenylacetonitrile => Phenylacetic acid. Phenylacetonitrile + 2 H2O <=> Phenylacetic acid + Ammonia (R07855, EC 3.5.5.1). Catalysed by nitrilase: J5J86_03610, J5J86_10285, J5J86_18020.
